Organism: Glycine max
Source: MapMan bin assignment (MapMan store resource 533)

Genes assigned to this bin (1):
- LOC100799904 (transcription termination factor MTERF8, chloroplastic)

MapMan bin: RNA biosynthesis > organelle machinery > RNA polymerase activities > plastid-encoded RNA polymerase (PEP) complex > regulatory co-factor components > component TAC15
Identifier: 15.6.1.2.3.4
Parent bin: RNA biosynthesis > organelle machinery > RNA polymerase activities > plastid-encoded RNA polymerase (PEP) complex > regulatory co-factor components
